A KEGG organism pathway
Organism: Paenibacillus thiaminolyticus (Prokaryotes > Bacteria > Bacilli > Paenibacillus)
Derived from the reference map by orthology, which does not show that the pathway is active here.
Only part of this genome's gene assignments is listed here.

## Reaction sequence 1
(1) D-Fructose 6-phosphate <=> D-Mannose 6-phosphate. D-Mannose 6-phosphate <=> D-Fructose 6-phosphate (R00772, EC 5.3.1.8). Catalysed by mannose-6-phosphate isomerase: NDS46_23060.
(2) D-Mannose 6-phosphate <=> D-Mannose 1-phosphate (R01818, EC 5.4.2.8). Catalysed by mannose-1-phosphate guanylyltransferase / phosphomannomutase: NDS46_22735.
(3) D-Mannose 1-phosphate => GDP-mannose. GTP + D-Mannose 1-phosphate <=> Diphosphate + GDP-mannose (R00885, EC 2.7.7.13). Catalysed by mannose-1-phosphate guanylyltransferase: NDS46_22825; mannose-1-phosphate guanylyltransferase / phosphomannomutase: NDS46_22735.

## Reaction sequence 2 (genes listed for only part of it)
(1) GDP-mannose => GDP-4-dehydro-6-deoxy-D-mannose. Reaction R00888.
(2) GDP-4-dehydro-6-deoxy-D-mannose <=> GDP-6-deoxy-D-mannose. GDP-6-deoxy-D-mannose + NAD+ <=> GDP-4-dehydro-6-deoxy-D-mannose + NADH + H+ (R03397, EC 1.1.1.281). Catalysed by GDP-4-dehydro-6-deoxy-D-mannose reductase: NDS46_22630. Alternatively: GDP-6-deoxy-D-mannose + NADP+ <=> GDP-4-dehydro-6-deoxy-D-mannose + NADPH + H+ (R03399, EC 1.1.1.281). Catalysed by GDP-4-dehydro-6-deoxy-D-mannose reductase: NDS46_22630.

## Further reactions
- D-Fructose => D-Fructose 6-phosphate. ATP + D-Fructose <=> ADP + D-Fructose 6-phosphate (R00760, EC 2.7.1.4). Catalysed by fructokinase: NDS46_03155.
- D-Fructose 6-phosphate => D-Fructose 1,6-bisphosphate. ATP + D-Fructose 6-phosphate <=> ADP + D-Fructose 1,6-bisphosphate (R00756, EC 2.7.1.11). Catalysed by 6-phosphofructokinase 1: pfkA (NDS46_20985).
- D-Fructose 1,6-bisphosphate => D-Fructose 6-phosphate. D-Fructose 1,6-bisphosphate + H2O <=> D-Fructose 6-phosphate + Orthophosphate (R00762, EC 3.1.3.11). Catalysed by fructose-1,6-bisphosphatase II: glpX (NDS46_07125), glpX (NDS46_08750).
- D-Fructose 1,6-bisphosphate <=> D-Glyceraldehyde 3-phosphate. D-Fructose 1,6-bisphosphate <=> Glycerone phosphate + D-Glyceraldehyde 3-phosphate (R01068, EC 4.1.2.13). Catalysed by fructose-bisphosphate aldolase, class I: NDS46_08490; fructose-bisphosphate aldolase, class II: fba (NDS46_00770).
- D-Glyceraldehyde 3-phosphate <=> Glycerone phosphate (R01015, EC 5.3.1.1). Catalysed by triosephosphate isomerase (TIM): tpiA (NDS46_01220).
- D-Fructose 1-phosphate <=> Glycerone phosphate + D-Glyceraldehyde (R02568, EC 4.1.2.13). Catalysed by fructose-bisphosphate aldolase, class I: NDS46_08490; fructose-bisphosphate aldolase, class II: fba.
- D-Fructose 1-phosphate => D-Fructose 1,6-bisphosphate. ATP + D-Fructose 1-phosphate <=> ADP + D-Fructose 1,6-bisphosphate (R13203, EC 2.7.1.56). Catalysed by 1-phosphofructokinase: pfkB (NDS46_04935).
- D-Fructose => D-Fructose 1-phosphate. Protein N(pi)-phospho-L-histidine + D-Fructose <=> Protein histidine + D-Fructose 1-phosphate (R03232, EC 2.7.1.202). Catalysed by fructose PTS system EIIBC or EIIC component: NDS46_04940.
- D-Sorbitol <=> D-Fructose. D-Sorbitol + NAD+ <=> D-Fructose + NADH + H+ (R00875, EC 1.1.1.14). Catalysed by L-iditol 2-dehydrogenase: NDS46_03220.
- L-Fuculose 1-phosphate => (S)-Lactaldehyde + Glycerone phosphate. L-Fuculose 1-phosphate <=> Glycerone phosphate + (S)-Lactaldehyde (R02262, EC 4.1.2.17). Catalysed by L-fuculose-phosphate aldolase: NDS46_05325.
- D-Allose 6-phosphate <=> D-Allulose 6-phosphate (R09030, EC 5.3.1.6). Catalysed by ribose 5-phosphate isomerase B: rpiB (NDS46_08735), rpiB (NDS46_27695).

The pathway described above: Fructose and mannose metabolism - Paenibacillus thiaminolyticus
KEGG pathway pthi00051
Class: Metabolism > Carbohydrate metabolism

## Modules complete in this genome
- GDP-Man biosynthesis, Fru-6P => GDP-Man (M01000)
